A KEGG organism pathway
Organism: Levilactobacillus zymae (Prokaryotes > Bacteria > Bacilli > Levilactobacillus)
Derived from the reference map by orthology, which does not show that the pathway is active here.

[Reactions]
* L-Tyrosine => L-Tyrosyl-tRNA(Tyr). ATP + L-Tyrosine + tRNA(Tyr) <=> AMP + Diphosphate + L-Tyrosyl-tRNA(Tyr) (R02918, EC 6.1.1.1). Catalysed by tyrosyl-tRNA synthetase: LZ3411_0101, LZ3411_0414.
* L-Alanine => L-Alanyl-tRNA. ATP + L-Alanine + tRNA(Ala) <=> AMP + Diphosphate + L-Alanyl-tRNA (R03038, EC 6.1.1.7). Catalysed by alanyl-tRNA synthetase: LZ3411_1572.
* L-Arginine => L-Arginyl-tRNA(Arg). ATP + L-Arginine + tRNA(Arg) <=> AMP + Diphosphate + L-Arginyl-tRNA(Arg) (R03646, EC 6.1.1.19). Catalysed by arginyl-tRNA synthetase: LZ3411_0916.
* L-Asparagine => L-Asparaginyl-tRNA(Asn). ATP + L-Asparagine + tRNA(Asn) <=> AMP + Diphosphate + L-Asparaginyl-tRNA(Asn) (R03648, EC 6.1.1.22). Catalysed by asparaginyl-tRNA synthetase: LZ3411_0092.
* L-Asparaginyl-tRNA(Asn) => L-Aspartyl-tRNA(Asn). L-Asparaginyl-tRNA(Asn) + L-Glutamate + Orthophosphate + ADP <=> L-Aspartyl-tRNA(Asn) + L-Glutamine + ATP + H2O (R04212, EC 6.3.5.6). Catalysed by aspartyl-tRNA(Asn)/glutamyl-tRNA(Gln) amidotransferase subunit A: LZ3411_0795; aspartyl-tRNA(Asn)/glutamyl-tRNA(Gln) amidotransferase subunit B: LZ3411_0796; aspartyl-tRNA(Asn)/glutamyl-tRNA(Gln) amidotransferase subunit C: LZ3411_0794.
* L-Cysteine => L-Cysteinyl-tRNA(Cys). ATP + L-Cysteine + tRNA(Cys) <=> AMP + Diphosphate + L-Cysteinyl-tRNA(Cys) (R03650, EC 6.1.1.16). Catalysed by cysteinyl-tRNA synthetase: LZ3411_0605.
* L-Glutamate => L-Glutamyl-tRNA(Gln). ATP + L-Glutamate + tRNA(Gln) <=> AMP + Diphosphate + L-Glutamyl-tRNA(Gln) (R03651, EC 6.1.1.24). Catalysed by nondiscriminating glutamyl-tRNA synthetase: LZ3411_0604.
* Glutaminyl-tRNA => L-Glutamyl-tRNA(Gln). Glutaminyl-tRNA + L-Glutamate + Orthophosphate + ADP <=> L-Glutamyl-tRNA(Gln) + L-Glutamine + ATP + H2O (R03905, EC 6.3.5.7). Catalysed by aspartyl-tRNA(Asn)/glutamyl-tRNA(Gln) amidotransferase subunit A: LZ3411_0795; aspartyl-tRNA(Asn)/glutamyl-tRNA(Gln) amidotransferase subunit B: LZ3411_0796; aspartyl-tRNA(Asn)/glutamyl-tRNA(Gln) amidotransferase subunit C: LZ3411_0794.
* Glycine => Glycyl-tRNA(Gly). ATP + Glycine + tRNA(Gly) <=> AMP + Diphosphate + Glycyl-tRNA(Gly) (R03654, EC 6.1.1.14). Catalysed by glycyl-tRNA synthetase alpha chain: LZ3411_1134; glycyl-tRNA synthetase beta chain: LZ3411_1135.
* L-Histidine => L-Histidyl-tRNA(His). ATP + L-Histidine + tRNA(His) <=> AMP + Diphosphate + L-Histidyl-tRNA(His) (R03655, EC 6.1.1.21). Catalysed by histidyl-tRNA synthetase: LZ3411_1115.
* L-Isoleucine => L-Isoleucyl-tRNA(Ile). ATP + L-Isoleucine + tRNA(Ile) <=> AMP + Diphosphate + L-Isoleucyl-tRNA(Ile) (R03656, EC 6.1.1.5). Catalysed by isoleucyl-tRNA synthetase: LZ3411_0972.
* L-Leucine => L-Leucyl-tRNA. ATP + L-Leucine + tRNA(Leu) <=> AMP + Diphosphate + L-Leucyl-tRNA (R03657, EC 6.1.1.4). Catalysed by leucyl-tRNA synthetase: LZ3411_1494.
* L-Lysine => L-Lysyl-tRNA. ATP + L-Lysine + tRNA(Lys) <=> AMP + Diphosphate + L-Lysyl-tRNA (R03658, EC 6.1.1.6). Catalysed by lysyl-tRNA synthetase, class II: LZ3411_2364.
* L-Methionine => L-Methionyl-tRNA. ATP + L-Methionine + tRNA(Met) <=> AMP + Diphosphate + L-Methionyl-tRNA (R03659, EC 6.1.1.10). Catalysed by methionyl-tRNA synthetase: LZ3411_0479.
* L-Methionyl-tRNA + 10-Formyltetrahydrofolate <=> Tetrahydrofolate + N-Formylmethionyl-tRNA (R03940, EC 2.1.2.9). Catalysed by methionyl-tRNA formyltransferase: LZ3411_1405.
* L-Phenylalanine => L-Phenylalanyl-tRNA(Phe). ATP + L-Phenylalanine + tRNA(Phe) <=> AMP + Diphosphate + L-Phenylalanyl-tRNA(Phe) (R03660, EC 6.1.1.20). Catalysed by phenylalanyl-tRNA synthetase alpha chain: LZ3411_1449; phenylalanyl-tRNA synthetase beta chain: LZ3411_1448.
* L-Proline => L-Prolyl-tRNA(Pro). ATP + L-Proline + tRNA(Pro) <=> AMP + Diphosphate + L-Prolyl-tRNA(Pro) (R03661, EC 6.1.1.15). Catalysed by prolyl-tRNA synthetase: LZ3411_1080.
* L-Serine => L-Seryl-tRNA(Ser). ATP + L-Serine + tRNA(Ser) <=> AMP + Diphosphate + L-Seryl-tRNA(Ser) (R03662, EC 6.1.1.11). Catalysed by seryl-tRNA synthetase: LZ3411_1707, LZ3411_2012.
* L-Threonine => L-Threonyl-tRNA(Thr). ATP + L-Threonine + tRNA(Thr) <=> AMP + Diphosphate + L-Threonyl-tRNA(Thr) (R03663, EC 6.1.1.3). Catalysed by threonyl-tRNA synthetase: LZ3411_1473.
* L-Tryptophan => L-Tryptophanyl-tRNA(Trp). ATP + L-Tryptophan + tRNA(Trp) <=> AMP + Diphosphate + L-Tryptophanyl-tRNA(Trp) (R03664, EC 6.1.1.2). Catalysed by tryptophanyl-tRNA synthetase: LZ3411_0472.
* L-Valine => L-Valyl-tRNA(Val). ATP + L-Valine + tRNA(Val) <=> AMP + Diphosphate + L-Valyl-tRNA(Val) (R03665, EC 6.1.1.9). Catalysed by valyl-tRNA synthetase: LZ3411_1600.
* L-Aspartate => L-Aspartyl-tRNA(Asp). tRNA(Asp) + L-Aspartate + ATP <=> L-Aspartyl-tRNA(Asp) + Diphosphate + AMP (R05577, EC 6.1.1.12). Catalysed by aspartyl-tRNA synthetase: LZ3411_1116.
* L-Glutamate => L-Glutamyl-tRNA(Glu). tRNA(Glu) + L-Glutamate + ATP <=> L-Glutamyl-tRNA(Glu) + Diphosphate + AMP (R05578, EC 6.1.1.24). Catalysed by nondiscriminating glutamyl-tRNA synthetase: LZ3411_0604.
* L-Serine => L-Seryl-tRNA(Sec). ATP + L-Serine + tRNA(Sec) <=> AMP + Diphosphate + L-Seryl-tRNA(Sec) (R08218, EC 6.1.1.11). Catalysed by seryl-tRNA synthetase: LZ3411_1707, LZ3411_2012.

[Other genes on the map]
* LZ3411_T09: tRNA-Arg [K14219]
* LZ3411_T10: tRNA-Arg [K14219]
* LZ3411_T11: tRNA-Arg [K14219]
* LZ3411_T39: tRNA-Arg [K14219]
* LZ3411_T46: tRNA-Arg [K14219]
* LZ3411_T52: tRNA-Arg [K14219]
* LZ3411_T53: tRNA-Arg [K14219]
* LZ3411_T04: tRNA-Asn [K14220]
* LZ3411_T12: tRNA-Asn [K14220]
* LZ3411_T16: tRNA-Asp [K14221]
* LZ3411_T26: tRNA-Asp [K14221]
* LZ3411_T33: tRNA-Asp [K14221]
* LZ3411_T21: tRNA-Cys [K14222]
* LZ3411_T03: tRNA-Gln [K14223]
* LZ3411_T07: tRNA-Gln [K14223]
* LZ3411_T14: tRNA-Glu [K14224]
* LZ3411_T28: tRNA-Glu [K14224]
* LZ3411_T24: tRNA-Gly [K14225]
* LZ3411_T31: tRNA-Gly [K14225]
* LZ3411_T40: tRNA-Gly [K14225]
* LZ3411_T48: tRNA-Gly [K14225]
* LZ3411_T20: tRNA-His [K14226]
* LZ3411_T30: tRNA-Ile [K14227]
* LZ3411_T08: tRNA-Leu [K14228]
* LZ3411_T22: tRNA-Leu [K14228]
* LZ3411_T23: tRNA-Leu [K14228]
* LZ3411_T47: tRNA-Leu [K14228]
* LZ3411_T50: tRNA-Leu [K14228]
* LZ3411_T01: tRNA-Lys [K14229]
* LZ3411_T02: tRNA-Lys [K14229]
* LZ3411_T42: tRNA-Lys [K14229]
* LZ3411_T27: tRNA-Met [K14230]
* LZ3411_T34: tRNA-Met [K14230]
* LZ3411_T36: tRNA-Met [K14230]
* LZ3411_T37: tRNA-Met [K14230]
* LZ3411_T17: tRNA-Phe [K14231]
* LZ3411_T32: tRNA-Phe [K14231]
* LZ3411_T38: tRNA-Pro [K14232]
* LZ3411_T44: tRNA-Pro [K14232]
* LZ3411_T45: tRNA-Pro [K14232]
* LZ3411_T13: tRNA-Pseudo-GGA [K14233]
* LZ3411_T25: tRNA-Ser [K14233]
* LZ3411_T29: tRNA-Ser [K14233]
* LZ3411_T35: tRNA-Pseudo-TGA [K14233]
* LZ3411_T05: tRNA-Thr [K14234]
* LZ3411_T41: tRNA-Thr [K14234]
* LZ3411_T49: tRNA-Thr [K14234]
* LZ3411_T54: tRNA-Thr [K14234]
* LZ3411_T19: tRNA-Trp [K14235]
* LZ3411_T06: tRNA-Tyr [K14236]
* LZ3411_T18: tRNA-Tyr [K14236]
* LZ3411_T15: tRNA-Val [K14237]
* LZ3411_T43: tRNA-Val [K14237]
* LZ3411_T51: tRNA-Val [K14237]

The pathway described above: Aminoacyl-tRNA biosynthesis - Levilactobacillus zymae
KEGG pathway lzy00970
Class: Genetic Information Processing > Translation
